Cationic antimicrobial peptide (CAMP) resistance - Avibacterium paragallinarum
KEGG pathway apag01503
Organism: Avibacterium paragallinarum (Prokaryotes > Bacteria > other Gammaproteobacteria > Avibacterium)
Derived from the reference map by orthology, which does not show that the pathway is active here.
Class: Human Diseases > Drug resistance: antimicrobial

Interactions and regulation (reference wiring, genes placed by orthology)
EIA51_08270 [sapA] binds EIA51_08275 [sapB].
EIA51_08285 [sapD] binds EIA51_08275 [sapB].
EIA51_08290 [sapF] binds EIA51_08280 [sapC].
EIA51_10805 [cpxR] induces expression of EIA51_04565 [amiABC] and EIA51_10735 [dsbA].
EIA51_09675 [acrA] binds EIA51_09670 [acrB].
EIA51_08675 [lpxA] activates KDO2-lipid A.

Genes
EIA51_10405: phosphoethanolamine--lipid A transferase [K03760; EC 2.7.8.43]
EIA51_08270: ABC transporter substrate-binding protein [K19226]
EIA51_08275: ABC transporter permease subunit [K19227]
EIA51_08280: ABC transporter permease subunit [K19228]
EIA51_08285: ATP-binding cassette domain-containing protein [K19229]
EIA51_08290: ABC transporter ATP-binding protein [K19230]
EIA51_10805: response regulator [K07662]
EIA51_04565: LysM peptidoglycan-binding domain-containing protein [K01448; EC 3.5.1.28]
EIA51_10735: thiol:disulfide interchange protein [K03673; EC 1.8.4.15]
EIA51_09675: efflux RND transporter periplasmic adaptor subunit [K03585]
EIA51_09670: efflux RND transporter permease subunit [K18138]
EIA51_08675: acyl-ACP--UDP-N-acetylglucosamine O-acyltransferase [K00677; EC 2.3.1.129]
